beta-Mercaptolactate-Cysteine Disulfiduria (SMP0120564, PW121820)

Organism: Mus musculus
Category: Metabolite Pathway / Disease
Propagated by homology from PW000475

Summary:
Metcaptolactate-cysteine disulfiduria (MCDU) is an autosomal disorder that leads to the loss of function of the enzyme mercaptopyruvate sulfurtransferase. The condition is characterized by the urinary excretion of large amounts of a sulfur-containing amino acid, which is beta-mercaptolactate-cysteine disulfide. Patients exhibit a low IQ, grand mal seizures, flattened nasal bridge, and an excessively arched palate.

Proteins:
Glutamate--cysteine ligase regulatory subunit (Gclm, O09172); Glutamate--cysteine ligase catalytic subunit (Gclc, P97494); Cysteine--tRNA ligase, cytoplasmic (Cars1, Q9ER72); Thiosulfate sulfurtransferase (Tst, P52196); Aspartate aminotransferase, cytoplasmic (Got1, P05201); Cystathionine gamma-lyase (Cth, Q8VCN5)

Metabolites:
3-Mercaptolactic acid; 3-Mercaptopyruvic acid; 3-Sulfinoalanine; 3-Sulfinylpyruvic acid; Adenosine diphosphate; Adenosine monophosphate; Adenosine triphosphate; Ammonia; Cyanide; Hydrogen sulfide; L-Cysteine; L-Glutamic acid; NAD; NADH; Oxoglutaric acid; Oxygen; Phosphoric acid; Pyrophosphate; Pyruvic acid; Sulfite; Thiocyanate; Water; γ-Glutamylcysteine

Reactions and transport:
1. Transport: L-Cysteine [Lysosome] => L-Cysteine [Cytosol]
2. L-Cysteine + Oxoglutaric acid <=> 3-Mercaptopyruvic acid + L-Glutamic acid; enzyme: Aspartate aminotransferase, cytoplasmic (Got1); in Cytoplasm
3. 3-Mercaptopyruvic acid + Cyanide => Pyruvic acid + Thiocyanate; enzyme: Thiosulfate sulfurtransferase (Tst); EC 2.8.1.2; in Cytoplasm
4. L-Cysteine + Adenosine triphosphate + L-Glutamic acid => γ-Glutamylcysteine + Adenosine diphosphate + Phosphoric acid; enzyme: Glutamate--cysteine ligase (Gclc, Gclm); EC 6.3.2.2; in Cytoplasm
5. L-Cysteine + Adenosine triphosphate + tRNA(Cys) => Adenosine monophosphate + L-Cysteinyl-tRNA(Cys) + Pyrophosphate; enzyme: Cysteine--tRNA ligase, cytoplasmic (Cars1); EC 6.1.1.16; in Cytoplasm
6. Oxygen + L-Cysteine => 3-Sulfinoalanine; EC 1.13.11.20; in Cytoplasm
7. Oxoglutaric acid + 3-Sulfinoalanine => 3-Sulfinylpyruvic acid + L-Glutamic acid; enzyme: Aspartate aminotransferase, cytoplasmic (Got1); in Cytoplasm
8. 3-Sulfinylpyruvic acid + Water => Pyruvic acid + Sulfite; spontaneous; in Cytoplasm
9. Water + L-Cysteine => Pyruvic acid + Ammonia + Hydrogen sulfide; enzyme: Cystathionine gamma-lyase (Cth); EC 4.4.1.1; in Cytoplasm
10. 3-Mercaptolactic acid + NAD => 3-Mercaptopyruvic acid + NADH; EC 1.1.1.27; in Cytoplasm

Linked pathways:
Methionine Metabolism (SMP0000033) via L-Cysteine; Sulfate/Sulfite Metabolism (SMP0000041) via 3-Sulfinoalanine; Pyruvate Metabolism (SMP0000060) via Pyruvic acid; Glycine and Serine Metabolism (SMP0000004) via L-Cysteine; Taurine and Hypotaurine Metabolism (SMP0000021) via 3-Sulfinoalanine; Pantothenate and CoA Biosynthesis (SMP0000027) via L-Cysteine; Glutamate Metabolism (SMP0000072) via L-Glutamic acid, γ-Glutamylcysteine

References:
PMID 6945862, PMID 23759691, PMID 9223101, PMID 9224945, PMID 15489334, PMID 9294003, PMID 16141072, PMID 21183079, PMID 11602353, PMID 3782150, PMID 3379636